CDP-diacylglycerol biosynthesis in Marisediminicola antarctica

Class: Phospholipid metabolism. Proteins placed by automatic annotation (unreviewed entries).

Sub-pathway: CDP-diacylglycerol from sn-glycerol 3-phosphate
Step 3 of 3: phosphatidate cytidylyltransferase (EC 2.7.7.41). Genes: BHD05_14340 (A0A7L5AS82)
  a 1,2-diacyl-sn-glycero-3-phosphate + CTP + H(+) = a CDP-1,2-diacyl-sn-glycerol + diphosphate [RHEA:16229]
